Lysine biosynthesis in Halopseudomonas nanhaiensis SCS 2-3

Genome GCF_020025155.1 (Gammaproteobacteria); 10 of 12 orthologous groups present.

- MetL1, Aspartate kinase (COG0527; EC 2.7.2.4): KEM63_RS04690 (WP_223655041.1, 476 aa), KEM63_RS11670 (WP_223651826.1, 413 aa)
  L-aspartate + ATP = 4-phospho-L-aspartate + ADP
- Asd, Aspartate-semialdehyde dehydrogenase (COG0136; EC 1.2.1.11): KEM63_RS07140 (WP_223655499.1, 370 aa), KEM63_RS07145 (WP_223655500.1, 338 aa)
  L-aspartate 4-semialdehyde + phosphate + NADP(+) = 4-phospho-L-aspartate + NADPH + H(+)
- DapA, 4-hydroxy-tetrahydrodipicolinate synthase (COG0329; EC 4.3.3.7): KEM63_RS11900 (WP_223651898.1, 291 aa)
  L-aspartate 4-semialdehyde + pyruvate = (2S,4S)-4-hydroxy-2,3,4,5-tetrahydrodipicolinate + H2O + H(+)
- DapB, 4-hydroxy-tetrahydrodipicolinate reductase (COG0289; EC 1.17.1.8): KEM63_RS14615 (WP_223652916.1, 267 aa)
  (1) (S)-2,3,4,5-tetrahydrodipicolinate + NAD(+) + H2O = (2S,4S)-4-hydroxy-2,3,4,5-tetrahydrodipicolinate + NADH + H(+). (2) (S)-2,3,4,5-tetrahydrodipicolinate + NADP(+) + H2O = (2S,4S)-4-hydroxy-2,3,4,5-tetrahydrodipicolinate + NADPH + H(+)
- DapD, Tetrahydrodipicolinate N-succinyltransferase (COG2171; EC 2.3.1.117): KEM63_RS12935 (WP_223652272.1, 344 aa)
  (S)-2,3,4,5-tetrahydrodipicolinate + succinyl-CoA + H2O = (S)-2-succinylamino-6-oxoheptanedioate + CoA
- DapF, Diaminopimelate epimerase (COG0253; EC 5.1.1.7): KEM63_RS00645 (WP_223654006.1, 276 aa)
  (2S,6S)-2,6-diaminopimelate = meso-2,6-diaminopimelate
- LysA, Diaminopimelate decarboxylase (COG0019; EC 4.1.1.20): KEM63_RS00650 (WP_223654008.1, 417 aa), KEM63_RS02800 (WP_223654695.1, 387 aa), KEM63_RS07225 (WP_223655515.1, 406 aa), KEM63_RS14995 (WP_223653028.1, 365 aa)
  meso-2,6-diaminopimelate + H(+) = L-lysine + CO2
- ARO8, 2-aminoadipate aminotransferase (COG1167; EC 2.6.1.39): KEM63_RS08660 (WP_223650739.1, 486 aa)
  L-2-aminoadipate + 2-oxoglutarate = 2-oxoadipate + L-glutamate
- LysX, LysW-2-aminoadipate ligase (COG0189; EC 6.3.2.43): KEM63_RS02655 (WP_223654669.1, 301 aa), KEM63_RS12300 (WP_223652048.1, 425 aa), KEM63_RS15995 (WP_223653406.1, 320 aa)
  [amino-group carrier protein]-C-terminal-L-glutamate + L-2-aminoadipate + ATP = [amino-group carrier protein]-C-terminal-N-(1,4-dicarboxybutan-1-yl)-L-glutamine + ADP + phosphate + H(+)
- Saccharopine reductase, EC 1.5.1.10 (COG1748): KEM63_RS14990 (WP_223653026.1, 412 aa)
Not found in this genome: AbgB (COG1473), Lys2b (COG3320)
